Organism: Pelagibaculum spongiae. Proteins placed by automatic annotation (unreviewed entries).

Sub-pathway: UMP from uridine
Step 1 of 1: uridine/cytidine kinase (EC 2.7.1.48). Genes: udk (DC094_20645, A0A2V1GP41)
  cytidine + ATP = CMP + ADP + H(+) [RHEA:24674]
  uridine + ATP = UMP + ADP + H(+) [RHEA:16825]

Sub-pathway: uracil from uridine (phosphorylase route)
Step 1 of 1: uridine phosphorylase (EC 2.4.2.3); pyrimidine-nucleoside phosphorylase (EC 2.4.2.2). Genes: DC094_07225 (A0A2V1GVM3)
  uridine + phosphate = alpha-D-ribose 1-phosphate + uracil [RHEA:24388]

Sub-pathway: UMP from uracil
Step 1 of 1: uracil phosphoribosyltransferase (EC 2.4.2.9). Genes: upp (DC094_16700, A0A2V1GSJ7)
  UMP + diphosphate = 5-phospho-alpha-D-ribose 1-diphosphate + uracil [RHEA:13017]

Pathway: UMP biosynthesis via salvage pathway (pyrimidine metabolism) in Pelagibaculum spongiae.
